One subsystem of ecModel_batch_curated (Yeast-Species-GEMs, ec_Tetrapisispora_phaffii_GEM), a genome-scale metabolic model of Tetrapisispora phaffii: 49 reactions and 25 genes.

reaction | equation | compartment | EC | gene rule | PMID
galactokinase | ATP + D-galactose => ADP + alpha-D-galactose 1-phosphate + H+ | cytoplasm | 2.7.1.6 | G8BNM0_TETPH or G8C0C5_TETPH | -
galactose-1-phosphate uridylyltransferase (No1) | alpha-D-galactose 1-phosphate + H+ + UTP + 2.8144e-07 prot_G8BNM1 => diphosphate + UDP-D-galactose | cytoplasm | - | G8BNM1_TETPH | -
UDPglucose 4-epimerase (reversible) (arm) | UDP-D-galactose => pmet_r_1070_REV | cytoplasm | - | G8C2G6_TETPH or G8C0C6_TETPH | -
UDPglucose 4-epimerase (reversible) (No1) | 9.5129e-07 prot_G8C2G6 + pmet_r_1070_REV => UDP-D-glucose | cytoplasm | - | G8C2G6_TETPH | -
UDPglucose 4-epimerase (arm) | UDP-D-glucose => pmet_r_1070 | cytoplasm | - | G8C2G6_TETPH or G8C0C6_TETPH | -
UDPglucose 4-epimerase (No1) | pmet_r_1070 + 9.5129e-07 prot_G8C2G6 => UDP-D-galactose | cytoplasm | - | G8C2G6_TETPH | -
UDPglucose--hexose-1-phosphate uridylyltransferase (reversible) (No1) | D-glucose 1-phosphate + UDP-D-galactose + 2.8144e-07 prot_G8BNM1 => alpha-D-galactose 1-phosphate + UDP-D-glucose | cytoplasm | - | G8BNM1_TETPH | -
UDPglucose--hexose-1-phosphate uridylyltransferase (No1) | alpha-D-galactose 1-phosphate + UDP-D-glucose + 2.8144e-07 prot_G8BNM1 => D-glucose 1-phosphate + UDP-D-galactose | cytoplasm | - | G8BNM1_TETPH | -
phosphoglucomutase (reversible) | D-glucose 1-phosphate => D-glucose 6-phosphate | cytoplasm | 5.4.2.2 | G8BW53_TETPH or G8BW53_TETPH | -
phosphoglucomutase | D-glucose 6-phosphate => D-glucose 1-phosphate | cytoplasm | 5.4.2.2 | G8BW53_TETPH or G8BW53_TETPH | -
UTP-glucose-1-phosphate uridylyltransferase (No1) | D-glucose 1-phosphate + H+ + UTP + 6.9444e-06 prot_G8BQR5 => diphosphate + UDP-D-glucose | cytoplasm | - | G8BQR5_TETPH | -
UTP-glucose-1-phosphate uridylyltransferase (reversible) (No1) | diphosphate + UDP-D-glucose + 4.3745e-05 prot_G8BQR5 => D-glucose 1-phosphate + H+ + UTP | cytoplasm | - | G8BQR5_TETPH | -
UDP-N-acetylglucosamine diphosphorylase | H+ + N-acetyl-alpha-D-glucosamine 1-phosphate + UTP => diphosphate + UDP-N-acetyl-alpha-D-glucosamine | cytoplasm | 2.7.7.23 | G8BQL0_TETPH | -
UDP-N-acetylglucosamine diphosphorylase (reversible) | diphosphate + UDP-N-acetyl-alpha-D-glucosamine => H+ + N-acetyl-alpha-D-glucosamine 1-phosphate + UTP | cytoplasm | 2.7.7.23 | G8BQL0_TETPH | -
phosphoacetylglucosamine mutase (reversible) (No1) | N-acetyl-alpha-D-glucosamine 1-phosphate + 9.4482e-05 prot_G8C0T8 => N-acetyl-D-glucosamine 6-phosphate | cytoplasm | - | G8C0T8_TETPH | -
phosphoacetylglucosamine mutase (No1) | N-acetyl-D-glucosamine 6-phosphate + 9.4482e-05 prot_G8C0T8 => N-acetyl-alpha-D-glucosamine 1-phosphate | cytoplasm | - | G8C0T8_TETPH | -
N-acetylglucosamine-6-phosphate synthase (reversible) (No1) | CoA + H+ + N-acetyl-D-glucosamine 6-phosphate + 7.3099e-06 prot_G8BS77 => acetyl-CoA + alpha-D-glucosamine 6-phosphate | cytoplasm | - | G8BS77_TETPH | -
N-acetylglucosamine-6-phosphate synthase (No1) | acetyl-CoA + alpha-D-glucosamine 6-phosphate + 7.3099e-06 prot_G8BS77 => CoA + H+ + N-acetyl-D-glucosamine 6-phosphate | cytoplasm | - | G8BS77_TETPH | -
phosphoglucosamine mutase (reversible) (No1) | alpha-D-glucosamine 6-phosphate + 9.4482e-05 prot_G8C0T8 => alpha-D-glucosamine 1-phosphate | cytoplasm | - | G8C0T8_TETPH | -
phosphoglucosamine mutase (No1) | alpha-D-glucosamine 1-phosphate + 9.4482e-05 prot_G8C0T8 => alpha-D-glucosamine 6-phosphate | cytoplasm | - | G8C0T8_TETPH | -
chitin synthase (arm) | UDP-N-acetyl-alpha-D-glucosamine => pmet_r_0272 | cytoplasm | - | G8C1V7_TETPH or G8BUD7_TETPH or G8C0C2_TETPH or G8BNL7_TETPH | -
chitin synthase (No1) | pmet_r_0272 + 6.8477e-07 prot_G8C1V7 => chitin + H+ + UDP | cytoplasm | - | G8C1V7_TETPH | -
chitin deacetylase | chitin [cytoplasm] + H2O [cytoplasm] => acetate [cytoplasm] + chitosan [cell envelope] + H+ [cytoplasm] | several | 3.5.1.41 | G8BZK3_TETPH | -
chitin synthase (No2) | pmet_r_0272 + 6.8477e-07 prot_G8BUD7 => chitin + H+ + UDP | cytoplasm | - | G8BUD7_TETPH | -
chitin synthase (No3) | pmet_r_0272 + 6.8477e-07 prot_G8C0C2 => chitin + H+ + UDP | cytoplasm | - | G8C0C2_TETPH | -
chitin synthase (No4) | pmet_r_0272 + 6.8477e-07 prot_G8BNL7 => chitin + H+ + UDP | cytoplasm | - | G8BNL7_TETPH | -
glucose-6-phosphate isomerase (No1) | D-glucose 6-phosphate + 2.7778e-07 prot_G8C046 => D-fructose 6-phosphate | cytoplasm | - | G8C046_TETPH | -
glutamine-fructose-6-phosphate transaminase | D-fructose 6-phosphate + L-glutamine => alpha-D-glucosamine 6-phosphate + L-glutamate | cytoplasm | 2.6.1.16 | G8BW80_TETPH | -
glucose-6-phosphate isomerase (reversible) (No1) | D-fructose 6-phosphate + 4.2735e-07 prot_G8C046 => D-glucose 6-phosphate | cytoplasm | - | G8C046_TETPH | -
mannose-6-phosphate isomerase (reversible) (No1) | D-fructose 6-phosphate + 1.9701e-06 prot_G8BZV3 => D-mannose 6-phosphate | cytoplasm | - | G8BZV3_TETPH | -
mannose-6-phosphate isomerase (No1) | D-mannose 6-phosphate + 1.3889e-05 prot_G8BZV3 => D-fructose 6-phosphate | cytoplasm | - | G8BZV3_TETPH | -
phosphomannomutase (reversible) (No1) | D-mannose 6-phosphate + 2.775e-05 prot_G8BS41 => D-mannose 1-phosphate | cytoplasm | - | G8BS41_TETPH | -
mannose-1-phosphate guanylyltransferase | D-mannose 1-phosphate + GTP + H+ => diphosphate + GDP-alpha-D-mannose | cytoplasm | 2.7.7.13 | G8BQG4_TETPH or G8BQG4_TETPH | -
phosphomannomutase (No1) | D-mannose 1-phosphate + 6.3131e-05 prot_G8BS41 => D-mannose 6-phosphate | cytoplasm | - | G8BS41_TETPH | -
UDPglucose 4-epimerase (No2) | pmet_r_1070 + 9.5129e-07 prot_G8C0C6 => UDP-D-galactose | cytoplasm | - | G8C0C6_TETPH | -
UDPglucose 4-epimerase (reversible) (No2) | 9.5129e-07 prot_G8C0C6 + pmet_r_1070_REV => UDP-D-glucose | cytoplasm | - | G8C0C6_TETPH | -
hexokinase (D-fructose:ATP) (arm) | ATP + D-fructose => pmet_r_0533 | cytoplasm | - | G8BPA7_TETPH or G8BWD5_TETPH | -
hexokinase (D-fructose:ATP) (No1) | pmet_r_0533 + 4.9781e-06 prot_G8BPA7 => ADP + D-fructose 6-phosphate + H+ | cytoplasm | - | G8BPA7_TETPH | -
hexokinase (D-fructose:ATP) (No2) | pmet_r_0533 + 4.9781e-06 prot_G8BWD5 => ADP + D-fructose 6-phosphate + H+ | cytoplasm | - | G8BWD5_TETPH | -
hexokinase (D-glucose:ATP) (arm) | ATP + D-glucose => pmet_r_0534 | cytoplasm | - | G8BWD5_TETPH or G8BU88_TETPH or G8BQ73_TETPH or G8BPA7_TETPH | -
hexokinase (D-glucose:ATP) (No1) | 4.9781e-06 prot_G8BWD5 + pmet_r_0534 => ADP + D-glucose 6-phosphate + H+ | cytoplasm | - | G8BWD5_TETPH | -
hexokinase (D-glucose:ATP) (No2) | pmet_r_0534 + 4.9781e-06 prot_G8BU88 => ADP + D-glucose 6-phosphate + H+ | cytoplasm | - | G8BU88_TETPH | -
hexokinase (D-glucose:ATP) (No3) | pmet_r_0534 + 4.9781e-06 prot_G8BQ73 => ADP + D-glucose 6-phosphate + H+ | cytoplasm | - | G8BQ73_TETPH | -
hexokinase (D-glucose:ATP) (No4) | 4.9781e-06 prot_G8BPA7 + pmet_r_0534 => ADP + D-glucose 6-phosphate + H+ | cytoplasm | - | G8BPA7_TETPH | -
hexokinase (D-mannose:ATP) (arm) | ATP + D-mannose => pmet_r_0535 | cytoplasm | - | G8BPA7_TETPH or G8BWD5_TETPH | -
hexokinase (D-mannose:ATP) (No1) | 4.9781e-06 prot_G8BPA7 + pmet_r_0535 => ADP + D-mannose 6-phosphate + H+ | cytoplasm | - | G8BPA7_TETPH | -
hexokinase (D-mannose:ATP) (No2) | 4.9781e-06 prot_G8BWD5 + pmet_r_0535 => ADP + D-mannose 6-phosphate + H+ | cytoplasm | - | G8BWD5_TETPH | -
phosphopentomutase | alpha-D-ribose 1-phosphate(2-) => ribose-5-phosphate | cytoplasm | 5.4.2.2, 5.4.2.7 | G8BXA4_TETPH or G8BW53_TETPH or G8BW53_TETPH | -
phosphopentomutase (reversible) | ribose-5-phosphate => alpha-D-ribose 1-phosphate(2-) | cytoplasm | 5.4.2.2, 5.4.2.7 | G8BXA4_TETPH or G8BW53_TETPH or G8BW53_TETPH | -

Subsystem: Amino sugar and nucleotide sugar metabolism